Ubiquinone biosynthesis in Rhizobium sophoriradicis

Class: Cofactor biosynthesis. Proteins placed by automatic annotation (unreviewed entries).

Member: 4-hydroxybenzoate polyprenyltransferase (EC 2.5.1.39). Genes: ubiA (CPT34_09200, A0A2A5KWE9)
  all-trans-octaprenyl diphosphate + 4-hydroxybenzoate = 4-hydroxy-3-(all-trans-octaprenyl)benzoate + diphosphate [RHEA:27782]
Member: 2-methoxy-6-polyprenyl-1,4-benzoquinol methylase (EC 2.1.1.201); demethylmenaquinone methyltransferase (EC 2.1.1.163). Genes: ubiE (CPT34_13155, A0A2A5KUH2)
  a 2-methoxy-6-(all-trans-polyprenyl)benzene-1,4-diol + S-adenosyl-L-methionine = a 5-methoxy-2-methyl-3-(all-trans-polyprenyl)benzene-1,4-diol + S-adenosyl-L-homocysteine + H(+) [RHEA:28286]
  a 2-demethylmenaquinol + S-adenosyl-L-methionine = a menaquinol + S-adenosyl-L-homocysteine + H(+) [RHEA:42640]
Member: 3-demethylubiquinol 3-O-methyltransferase (EC 2.1.1.64); 2-polyprenyl-6-hydroxyphenol methylase (EC 2.1.1.222). Genes: ubiG (CPT34_30085, A0A2A5KK73)
  a 3-demethylubiquinol + S-adenosyl-L-methionine = a ubiquinol + S-adenosyl-L-homocysteine + H(+) [RHEA:44380]
  a 3-(all-trans-polyprenyl)benzene-1,2-diol + S-adenosyl-L-methionine = a 2-methoxy-6-(all-trans-polyprenyl)phenol + S-adenosyl-L-homocysteine + H(+) [RHEA:31411]
Other members. Genes: ubiB (CPT34_13160, A0A2A5KUA7), CPT34_10325 (A0A2A5KVI8), CPT34_03160 (A0A2A5KZZ6)
